# Predicted complex ARL8B-F2R-GRPR-USP30
Organism: Homo sapiens
Complex Portal accession: CPX-22784

Components:
- F2R (Proteinase-activated receptor 1, UniProt P25116)
- GRPR (Gastrin-releasing peptide receptor, UniProt P30550)
- USP30 (Ubiquitin carboxyl-terminal hydrolase 30, UniProt Q70CQ3)
- ARL8B (ADP-ribosylation factor-like protein 8B, UniProt Q9NVJ2)

hu.MAP: huMAP3_01243.1
Evidence: machine learning method evidence used in automatic assertion (ECO:0008004)